Organism: Geomonas silvestris. Proteins placed by automatic annotation (unreviewed entries).

Sub-pathway: iminoaspartate from L-aspartate (oxidase route)
Step 1 of 1: L-aspartate oxidase (EC 1.4.3.16). Genes: nadB (GMST_36990, A0A6V8MN62)
  L-aspartate + O2 = iminosuccinate + H2O2 [RHEA:25876]

Sub-pathway: nicotinate D-ribonucleotide from nicotinate
Step 1 of 1: nicotinate phosphoribosyltransferase (EC 6.3.4.21). Genes: GMST_26600 (A0A6V8MJY6)
  5-phospho-alpha-D-ribose 1-diphosphate + nicotinate + ATP + H2O = nicotinate beta-D-ribonucleotide + ADP + phosphate + diphosphate [RHEA:36163]

Sub-pathway: quinolinate from iminoaspartate
Step 1 of 1: quinolinate synthase (EC 2.5.1.72). Genes: nadA (GMST_16200, A0A6V8MH47)
  iminosuccinate + dihydroxyacetone phosphate = quinolinate + phosphate + 2 H2O + H(+) [RHEA:25888]

Sub-pathway: nicotinate D-ribonucleotide from quinolinate
Step 1 of 1: nicotinate-nucleotide diphosphorylase (carboxylating) (EC 2.4.2.19). Genes: nadC (GMST_01810, A0A6V8MD46)
  nicotinate beta-D-ribonucleotide + CO2 + diphosphate = quinolinate + 5-phospho-alpha-D-ribose 1-diphosphate + 2 H(+) [RHEA:12733]

Sub-pathway: deamido-NAD(+) from nicotinate D-ribonucleotide
Step 1 of 1: nicotinate-nucleotide adenylyltransferase (EC 2.7.7.18). Genes: nadD (GMST_08490, A0A6V8MF68)
  nicotinate beta-D-ribonucleotide + ATP + H(+) = deamido-NAD(+) + diphosphate [RHEA:22860]

Sub-pathway: NAD(+) from deamido-NAD(+) (ammonia route)
Step 1 of 1: NAD(+) synthase (EC 6.3.1.5). Genes: nadE_1 (GMST_32070, A0A6V8MLN8), nadE_2 (GMST_40170, A0A6V8MP53)
  deamido-NAD(+) + NH4(+) + ATP = AMP + diphosphate + NAD(+) + H(+) [RHEA:21188]

Pathway: NAD(+) biosynthesis (cofactor biosynthesis) in Geomonas silvestris.
